Carbohydrate metabolism > fermentation > acetic acid biosynthesis > alcohol dehydrogenase (ADH)
Populus trichocarpa, MapMan bin assignment (PLAZA 5.0)

Identifier: 3.11.1.2
Parent bin: Carbohydrate metabolism > fermentation > acetic acid biosynthesis

Genes assigned to this bin (8):
LOC18100910, LOC112328256, LOC18109540, LOC112328255, LOC18099029, LOC7485070, LOC7466418, LOC18099028
